# Glyoxylate and dicarboxylate metabolism - Rahnella aceris Y9602
KEGG pathway rah00630
Organism: Rahnella aceris Y9602 (Prokaryotes > Bacteria > Enterobacteria > Rahnella)
Projected from a reference pathway through KEGG orthologs, so not all of it need apply to this organism.
Class: Metabolism > Carbohydrate metabolism

Glyoxylate cycle (module M00012, complete in this genome)
1. Acetyl-CoA + Oxaloacetate <=> Citrate. Citrate + CoA <=> Acetyl-CoA + H2O + Oxaloacetate (R00351, EC 2.3.3.1). Catalysed by citrate synthase: Rahaq_3154.
2. Citrate <=> cis-Aconitate. Citrate <=> cis-Aconitate + H2O (R01325, EC 4.2.1.3). Catalysed by aconitate hydratase: Rahaq_2603; aconitate hydratase 2 / 2-methylisocitrate dehydratase: Rahaq_3692.
3. cis-Aconitate <=> Isocitrate. Isocitrate <=> cis-Aconitate + H2O (R01900, EC 4.2.1.3). Catalysed by aconitate hydratase: Rahaq_2603; aconitate hydratase 2 / 2-methylisocitrate dehydratase: Rahaq_3692.
4. Isocitrate => Glyoxylate. Isocitrate <=> Succinate + Glyoxylate (R00479, EC 4.1.3.1). Catalysed by isocitrate/methylisocitrate lyase: Rahaq_4114.
5. Acetyl-CoA + Glyoxylate <=> (S)-Malate. (S)-Malate + CoA <=> Acetyl-CoA + H2O + Glyoxylate (R00472, EC 2.3.3.9). Catalysed by malate synthase: Rahaq_4115.
6. (S)-Malate <=> Oxaloacetate. (S)-Malate + NAD+ <=> Oxaloacetate + NADH + H+ (R00342, EC 1.1.1.37). Catalysed by malate dehydrogenase: Rahaq_0465.

Further reactions
  2-Phosphoglycolate => Glycolate. 2-Phosphoglycolate + H2O <=> Glycolate + Orthophosphate (R01334, EC 3.1.3.18). Catalysed by phosphoglycolate phosphatase: Rahaq_0273.
  Hydrogen peroxide => Oxygen. 2 Hydrogen peroxide <=> Oxygen + 2 H2O (R00009, EC 1.11.1.6). Catalysed by catalase: Rahaq_1282, Rahaq_4165.
  Glycine => L-Serine. 5,10-Methylenetetrahydrofolate + Glycine + H2O <=> Tetrahydrofolate + L-Serine (R00945, EC 2.1.2.1). Catalysed by glycine hydroxymethyltransferase: Rahaq_1028.
  Hydroxypyruvate => D-Glycerate. D-Glycerate + NAD+ <=> Hydroxypyruvate + NADH + H+ (R01388, EC 1.1.1.81). Catalysed by glyoxylate/hydroxypyruvate/2-ketogluconate reductase: Rahaq_0014; glyoxylate/hydroxypyruvate reductase: Rahaq_1691.
  Hydroxypyruvate => D-Glycerate. D-Glycerate + NADP+ <=> Hydroxypyruvate + NADPH + H+ (R01392, EC 1.1.1.79, 1.1.1.81). Catalysed by glyoxylate/hydroxypyruvate/2-ketogluconate reductase: Rahaq_0014; glyoxylate/hydroxypyruvate reductase: Rahaq_1691.
  Glycine => Ammonia. Glycine + Tetrahydrofolate + NAD+ <=> 5,10-Methylenetetrahydrofolate + Ammonia + CO2 + NADH + H+ (R01221, EC 1.4.1.27). Catalysed by glycine cleavage system P protein (glycine dehydrogenase): Rahaq_3497; dihydrolipoyl dehydrogenase: Rahaq_3703; glycine cleavage system T protein (aminomethyltransferase): Rahaq_3499; glycine cleavage system H protein: Rahaq_3498.
  Glyoxylate => 2-Hydroxy-3-oxopropanoate. 2 Glyoxylate <=> 2-Hydroxy-3-oxopropanoate + CO2 (R00013, EC 4.1.1.47). Catalysed by tartronate-semialdehyde synthase: Rahaq_0293.
  Formate <=> CO2. Formate + NAD+ <=> H+ + CO2 + NADH (R00519, EC 1.17.1.9). Catalysed by formate dehydrogenase iron-sulfur subunit: Rahaq_0045; formate dehydrogenase subunit gamma: Rahaq_0046.
  Glycolaldehyde <=> Glycolate. Glycolaldehyde + NAD+ + H2O <=> Glycolate + NADH + H+ (R01333, EC 1.2.1.21). Catalysed by lactaldehyde dehydrogenase / glycolaldehyde dehydrogenase: Rahaq_4770.
  Glycolate <=> Glyoxylate. Glycolate + NADP+ <=> Glyoxylate + NADPH + H+ (R00465, EC 1.1.1.79). Catalysed by glyoxylate/hydroxypyruvate/2-ketogluconate reductase: Rahaq_0014; glyoxylate/hydroxypyruvate reductase: Rahaq_1691.
  L-Glutamate => L-Glutamine. ATP + L-Glutamate + Ammonia <=> ADP + Orthophosphate + L-Glutamine (R00253, EC 6.3.1.2). Catalysed by glutamine synthetase: Rahaq_4383.
  Hydroxypyruvate <=> 2-Hydroxy-3-oxopropanoate (R01394, EC 5.3.1.22). Catalysed by hydroxypyruvate isomerase: Rahaq_0294.
  D-Glycerate <=> 2-Hydroxy-3-oxopropanoate. D-Glycerate + NAD+ <=> 2-Hydroxy-3-oxopropanoate + NADH + H+ (R01745, EC 1.1.1.60). Catalysed by 2-hydroxy-3-oxopropionate reductase: Rahaq_0295, Rahaq_0655.
  D-Glycerate <=> 2-Hydroxy-3-oxopropanoate. D-Glycerate + NADP+ <=> 2-Hydroxy-3-oxopropanoate + NADPH + H+ (R01747, EC 1.1.1.60). Catalysed by 2-hydroxy-3-oxopropionate reductase: Rahaq_0295, Rahaq_0655.
  D-Glycerate => 2-Phospho-D-glycerate. D-Glycerate + ATP <=> 2-Phospho-D-glycerate + ADP (R08572, EC 2.7.1.165). Catalysed by glycerate 2-kinase: Rahaq_0299, Rahaq_0656.
  Acetate => Acetyl-CoA. ATP + Acetate + CoA <=> AMP + Diphosphate + Acetyl-CoA (R00235, EC 6.2.1.1). Catalysed by acetyl-CoA synthetase: Rahaq_0385.
  4-Hydroxy-2-oxoglutarate <=> Pyruvate + Glyoxylate (R00470, EC 4.1.3.42). Catalysed by 2-dehydro-3-deoxyphosphogluconate aldolase / (4S)-4-hydroxy-2-oxoglutarate aldolase: Rahaq_1999, Rahaq_2350.
  N-Formylderivatives => Formate. N-Formyl-L-glutamate + H2O <=> Formate + L-Glutamate (R00525, EC 3.5.1.68). Catalysed by N-formylglutamate deformylase: Rahaq_2155.
  N-Formylderivatives => Formate. 10-Formyltetrahydrofolate + H2O <=> Formate + Tetrahydrofolate (R00944, EC 3.5.1.10). Catalysed by formyltetrahydrofolate deformylase: Rahaq_2650.

Compounds on the reference map, across all species
Oxygen; CO2; Ammonia; Pyruvate; Acetyl-CoA; L-Glutamate; 2-Oxoglutarate; Hydrogen peroxide; Acetate; Oxaloacetate; Glycine; Succinate; Glyoxylate; Formate; L-Glutamine; L-Serine; Succinyl-CoA; Propanoyl-CoA; Glycerone phosphate; Butanoyl-CoA; (S)-Malate; Citrate; Glycolate; Hydroxypyruvate; 3-Phospho-D-glycerate; Oxalate; D-Glycerate; Glycolaldehyde; Isocitrate; Oxalyl-CoA; Acetoacetyl-CoA; cis-Aconitate; meso-Tartaric acid; 2-Phospho-D-glycerate; (S)-Methylmalonyl-CoA; Formyl-CoA; Crotonoyl-CoA; Pentanoyl-CoA; (R,R)-Tartaric acid; Dihydroxyfumarate; 2-Phosphoglycolate; 4-Hydroxy-2-oxoglutarate; 2-Hydroxy-3-oxopropanoate; D-Ribulose 1,5-bisphosphate; (R)-Methylmalonyl-CoA; Ethylene glycol; Mesaconate; 3-Ethylmalate; 3-Oxalomalate; 3-Propylmalate; Formyl phosphate; 2-Hydroxy-3-oxoadipate; 2-Hydroxy-3-oxosuccinate; trans-2,3-Epoxysuccinate; (R)-3-Hydroxybutanoyl-CoA; L-threo-3-Methylaspartate; L-Malyl-CoA; L-erythro-3-Methylmalyl-CoA; 2-Methylfumaryl-CoA; N-Formylderivatives; (2S)-Ethylmalonyl-CoA; (2S)-Methylsuccinyl-CoA; (2R)-Ethylmalonyl-CoA; D-Ribulose 1-phosphate

Modules complete in this genome
  Glyoxylate cycle (M00012)
  Glycine cleavage system (M00621)

Related pathways
  Glycolysis / Gluconeogenesis; Citrate cycle (TCA cycle); Pentose phosphate pathway; Ascorbate and aldarate metabolism; Fatty acid degradation; Purine metabolism; Alanine, aspartate and glutamate metabolism; Glycine, serine and threonine metabolism; Pyruvate metabolism; Carbon fixation by Calvin cycle; Vitamin B6 metabolism; Nitrogen metabolism
